S-adenosylmethioninamine biosynthesis in Gracilibacillus orientalis

Class: Amine and polyamine biosynthesis. Proteins placed by automatic annotation (unreviewed entries).

Sub-pathway: S-adenosylmethioninamine from S-adenosyl-L-methionine
Step 1 of 1: adenosylmethionine decarboxylase (EC 4.1.1.50). Genes: speH (SAMN04487943_107157, A0A1I4MWP9)
  S-adenosyl-L-methionine + H(+) = S-adenosyl 3-(methylsulfanyl)propylamine + CO2 [RHEA:15981]
